# Ubiquinone and other terpenoid-quinone biosynthesis - Sorex fumeus (smoky shrew)
KEGG pathway sfum00130
Organism: Sorex fumeus (smoky shrew) (Eukaryotes > Animals > Mammals > Eulipotyphla)
Derived from the reference map by orthology, which does not show that the pathway is active here.
Class: Metabolism > Metabolism of cofactors and vitamins

[Ubiquinone biosynthesis, eukaryotes, 4-hydroxybenzoate + polyprenyl-PP => ubiquinone (module M00128, complete in this genome)]
Step 1: 4-Hydroxybenzoate + all-trans-Polyprenyl diphosphate => 4-Hydroxy-3-polyprenylbenzoate. all-trans-Polyprenyl diphosphate + 4-Hydroxybenzoate <=> 4-Hydroxy-3-polyprenylbenzoate + Diphosphate (R05000, EC 2.5.1.39). Catalysed by 4-hydroxybenzoate polyprenyltransferase: COQ2 (130020550).
Step 2: 4-Hydroxy-3-polyprenylbenzoate => 3,4-Dihydroxy-5-polyprenylbenzoate. 4-Hydroxy-3-polyprenylbenzoate + 2 Reduced [2Fe-2S] ferredoxin + Oxygen + 2 H+ <=> 3,4-Dihydroxy-5-polyprenylbenzoate + 2 Oxidized [2Fe-2S] ferredoxin + H2O (R08770, EC 1.14.15.45). Catalysed by 4-hydroxy-3-polyprenylbenzoate 5-hydroxylase / 2-methoxy-6-polyprenylphenol 4-hydroxylase: COQ6 (130041500).
Step 3: 3,4-Dihydroxy-5-polyprenylbenzoate => 3-Methoxy-4-hydroxy-5-polyprenylbenzoate. 3,4-Dihydroxy-5-polyprenylbenzoate + S-Adenosyl-L-methionine <=> 3-Methoxy-4-hydroxy-5-polyprenylbenzoate + S-Adenosyl-L-homocysteine (R08771, EC 2.1.1.114). Catalysed by polyprenyldihydroxybenzoate methyltransferase / 3-demethylubiquinol 3-O-methyltransferase: COQ3 (130033470).
Step 4: 3-Methoxy-4-hydroxy-5-polyprenylbenzoate => 2-Polyprenyl-6-methoxyphenol. 3-Methoxy-4-hydroxy-5-polyprenylbenzoate <=> 2-Polyprenyl-6-methoxyphenol + CO2 (R08772, EC 4.1.1.130). Catalysed by 4-hydroxy-3-methoxy-5-polyprenylbenzoate decarboxylase: COQ4 (130017999).
Step 5: 2-Polyprenyl-6-methoxyphenol => 2-Methoxy-6-all-trans-polyprenyl-1,4-benzoquinol. 2-Polyprenyl-6-methoxyphenol + 2 Reduced [2Fe-2S] ferredoxin + Oxygen + 2 H+ <=> 2-Methoxy-6-all-trans-polyprenyl-1,4-benzoquinol + 2 Oxidized [2Fe-2S] ferredoxin + H2O (R13426, EC 1.14.15.46). Catalysed by 4-hydroxy-3-polyprenylbenzoate 5-hydroxylase / 2-methoxy-6-polyprenylphenol 4-hydroxylase: COQ6.
Step 6: 2-Methoxy-6-all-trans-polyprenyl-1,4-benzoquinol => 5-Methoxy-2-methyl-3-(all-trans-polyprenyl)benzene-1,4-diol. S-Adenosyl-L-methionine + 2-Methoxy-6-all-trans-polyprenyl-1,4-benzoquinol <=> S-Adenosyl-L-homocysteine + 5-Methoxy-2-methyl-3-(all-trans-polyprenyl)benzene-1,4-diol (R09737, EC 2.1.1.201). Catalysed by 2-methoxy-6-polyprenyl-1,4-benzoquinol methylase: COQ5 (130039134).
Step 7: 5-Methoxy-2-methyl-3-(all-trans-polyprenyl)benzene-1,4-diol <=> 2-Polyprenyl-3-methyl-6-methoxy-1,4-benzoquinone. Reaction R13456. No gene is listed for this step.
Step 8: 2-Polyprenyl-3-methyl-6-methoxy-1,4-benzoquinone => 2-Polyprenyl-3-methyl-5-hydroxy-6-methoxy-1,4-benzoquinone. 2-Polyprenyl-3-methyl-6-methoxy-1,4-benzoquinone + NADH + Oxygen <=> 2-Polyprenyl-3-methyl-5-hydroxy-6-methoxy-1,4-benzoquinone + NAD+ + H2O (R13408, EC 1.14.13.253). Catalysed by 3-demethoxyubiquinone 3-hydroxylase (NADH): COQ7 (130045984).
Step 9: 2-Polyprenyl-3-methyl-5-hydroxy-6-methoxy-1,4-benzoquinone <=> Ubiquinone. 2-Polyprenyl-3-methyl-5-hydroxy-6-methoxy-1,4-benzoquinone + S-Adenosyl-L-methionine <=> Ubiquinone + S-Adenosyl-L-homocysteine (R08781, EC 2.1.1.64). Catalysed by polyprenyldihydroxybenzoate methyltransferase / 3-demethylubiquinol 3-O-methyltransferase: COQ3.

[Further reactions]
  Phylloquinol => Vitamin K1 epoxide. Gla protein + Vitamin K1 epoxide + H2O <=> Gla protein precursor + Phylloquinol + CO2 + Oxygen (R05144, EC 4.1.1.90). Catalysed by vitamin K-dependent gamma-carboxylase: GGCX (130026023).
  Vitamin K1 epoxide => Phylloquinone. Phylloquinone + Oxidized dithiothreitol + H2O <=> Vitamin K1 epoxide + Dithiothreitol (R03511, EC 1.17.4.4). Catalysed by vitamin-K-epoxide reductase (warfarin-sensitive): VKORC1 (130044963), VKORC1L1 (130044974).
  Phylloquinone => Phylloquinol. Phylloquinone + NADH + H+ <=> Phylloquinol + NAD+ (R03816, EC 1.6.5.2). Catalysed by NAD(P)H dehydrogenase (quinone): NQO1 (130044520).
  Menaquinol => 2,3-Epoxymenaquinone. 2,3-Epoxymenaquinone + Gla protein + H2O <=> Menaquinol + Gla protein precursor + CO2 + Oxygen (R09991, EC 4.1.1.90). Catalysed by vitamin K-dependent gamma-carboxylase: GGCX.
  2,3-Epoxymenaquinone => Menaquinone. 2,3-Epoxymenaquinone + Dithiothreitol <=> Menaquinone + Oxidized dithiothreitol + H2O (R09992, EC 1.17.4.4). Catalysed by vitamin-K-epoxide reductase (warfarin-sensitive): VKORC1, VKORC1L1.
  Menaquinone => Menaquinol. Menaquinone + H+ + NADH <=> Menaquinol + NAD+ (R02964, EC 1.6.5.2). Catalysed by NAD(P)H dehydrogenase (quinone): NQO1.
  L-Tyrosine => 3-(4-Hydroxyphenyl)pyruvate. L-Tyrosine + 2-Oxoglutarate <=> 3-(4-Hydroxyphenyl)pyruvate + L-Glutamate (R00734, EC 2.6.1.5). Catalysed by tyrosine aminotransferase: TAT (130043839).
  3-(4-Hydroxyphenyl)pyruvate => Homogentisate. 3-(4-Hydroxyphenyl)pyruvate + Oxygen <=> Homogentisate + CO2 (R02521, EC 1.13.11.27). Catalysed by 4-hydroxyphenylpyruvate dioxygenase: HPD (130016503).
  2-Hexaprenyl-3-methyl-5-hydroxy-6-methoxy-1,4-benzoquinone => Ubiquinone. 2-Hexaprenyl-3-methyl-5-hydroxy-6-methoxy-1,4-benzoquinone + S-Adenosyl-L-methionine <=> Ubiquinone-6 + S-Adenosyl-L-homocysteine (R02175, EC 2.1.1.64). Catalysed by polyprenyldihydroxybenzoate methyltransferase / 3-demethylubiquinol 3-O-methyltransferase: COQ3.
  S-Adenosyl-L-methionine + 3-Demethylubiquinone-9 <=> S-Adenosyl-L-homocysteine + Ubiquinone-9 (R07235, EC 2.1.1.64). Catalysed by polyprenyldihydroxybenzoate methyltransferase / 3-demethylubiquinol 3-O-methyltransferase: COQ3.
  2-Polyprenyl-6-methoxyphenol + Oxygen <=> 2-Polyprenyl-6-methoxy-1,4-benzoquinone + H2O (R08773, EC 1.14.13.-). Catalysed by 4-hydroxy-3-polyprenylbenzoate 5-hydroxylase / 2-methoxy-6-polyprenylphenol 4-hydroxylase: COQ6.
  2-Polyprenyl-6-methoxy-1,4-benzoquinone + S-Adenosyl-L-methionine <=> 2-Polyprenyl-3-methyl-6-methoxy-1,4-benzoquinone + S-Adenosyl-L-homocysteine (R08774). Catalysed by 2-methoxy-6-polyprenyl-1,4-benzoquinol methylase: COQ5.

[Modules complete in this genome]
  Ubiquinone biosynthesis, eukaryotes, 4-hydroxybenzoate + polyprenyl-PP => ubiquinone (M00128)
